MapMan bin: Protein modification > phosphorylation > TKL protein kinase superfamily > receptor-like protein kinase (RLCK-XV)
Species: Calamus simplicifolius
Database: MapMan bin assignment (PLAZA 5.0)
Identifier: 18.4.1.44
Parent bin: Protein modification > phosphorylation > TKL protein kinase superfamily

Genes assigned to this bin (2):
- CALSI_Maker00003267
- CALSI_Maker00033282
